Thiamine diphosphate biosynthesis in BD1-7 clade bacterium

Class: Cofactor biosynthesis. Proteins placed by automatic annotation (unreviewed entries).

Sub-pathway: thiamine phosphate from 4-amino-2-methyl-5-diphosphomethylpyrimidine and 4-methyl-5-(2-phosphoethyl)-thiazole
Step 1 of 1: thiamine phosphate synthase (EC 2.5.1.3). Genes: thiE (OPDIPICF_01558, A0A5S9Q809)
  4-methyl-5-(2-phosphooxyethyl)-thiazole + 4-amino-2-methyl-5-(diphosphooxymethyl)pyrimidine + H(+) = thiamine phosphate + diphosphate [RHEA:22328]
  2-[(2R,5Z)-2-carboxy-4-methylthiazol-5(2H)-ylidene]ethyl phosphate + 4-amino-2-methyl-5-(diphosphooxymethyl)pyrimidine + 2 H(+) = thiamine phosphate + CO2 + diphosphate [RHEA:47844]
  2-(2-carboxy-4-methylthiazol-5-yl)ethyl phosphate + 4-amino-2-methyl-5-(diphosphooxymethyl)pyrimidine + 2 H(+) = thiamine phosphate + CO2 + diphosphate [RHEA:47848]

Sub-pathway: thiamine diphosphate from thiamine phosphate
Step 1 of 1: thiamine-phosphate kinase (EC 2.7.4.16). Genes: thiL (OPDIPICF_02039, A0A5S9QGL1)
  thiamine phosphate + ATP = thiamine diphosphate + ADP [RHEA:15913]

Not placed at a step:
Member: tRNA uracil 4-sulfurtransferase (EC 2.8.1.4). Genes: thiI (OPDIPICF_00069, A0A5S9MQT3)
  [ThiI sulfur-carrier protein]-S-sulfanyl-L-cysteine + a uridine in tRNA + 2 reduced [2Fe-2S]-[ferredoxin] + ATP + H(+) = [ThiI sulfur-carrier protein]-L-cysteine + a 4-thiouridine in tRNA + 2 oxidized [2Fe-2S]-[ferredoxin] + AMP + diphosphate [RHEA:24176]
  [ThiS sulfur-carrier protein]-C-terminal Gly-Gly-AMP + S-sulfanyl-L-cysteinyl-[cysteine desulfurase] + AH2 = [ThiS sulfur-carrier protein]-C-terminal-Gly-aminoethanethioate + L-cysteinyl-[cysteine desulfurase] + A + AMP + 2 H(+) [RHEA:43340]
Member: phosphomethylpyrimidine synthase (EC 4.1.99.17). Genes: thiC (OPDIPICF_01554, A0A5S9QAA4)
  5-amino-1-(5-phospho-beta-D-ribosyl)imidazole + S-adenosyl-L-methionine = 4-amino-2-methyl-5-(phosphooxymethyl)pyrimidine + CO + 5'-deoxyadenosine + formate + L-methionine + 3 H(+) [RHEA:24840]
Member: thiazole synthase (EC 2.8.1.10). Genes: thiG (OPDIPICF_01557, A0A5S9Q820)
  [ThiS sulfur-carrier protein]-C-terminal-Gly-aminoethanethioate + 2-iminoacetate + 1-deoxy-D-xylulose 5-phosphate = [ThiS sulfur-carrier protein]-C-terminal Gly-Gly + 2-[(2R,5Z)-2-carboxy-4-methylthiazol-5(2H)-ylidene]ethyl phosphate + 2 H2O + H(+) [RHEA:26297]
